Organism: Abiotrophia defectiva FDAARGOS 785, genome GCF_013267415.1 (Bacilli); 1 of 23 orthologous groups of one pathway present.

- TrpB, Tryptophan synthase beta chain (COG0133; EC 4.2.1.20): FOC79_RS07740 (WP_023391888.1, 403 aa)
  (1S,2R)-1-C-(indol-3-yl)glycerol 3-phosphate + L-serine = D-glyceraldehyde 3-phosphate + L-tryptophan + H2O
Not found in this genome: AroGA (COG2876), AroG1 (COG0722), AroG2 (COG3200), AroB (COG0337), AroD (COG0710), AroQ (COG0757), AroE (COG0169), AroK (COG0703), AroK2 (COG1685), AroA (COG0128), AroC (COG0082), PheA (COG1605), AroH (COG4401), PheA2 (COG0077), TyrA (COG0287), TrpE (COG0147), PabA (COG0512), TrpD (COG0547), TrpF (COG0135), TrpC (COG0134), TrpA (COG0159), TrpB2 (COG1350)

Pathway or system: Aromatic amino acid biosynthesis.
